# Lacticaseibacillus zeae subsp. silagei NCIMB 15474

Carbohydrate-active enzymes of this genome, by CAZy family (locus or protein name [GenBank protein]).
Taxonomy ID: 3068307
Lineage: cellular organisms; Bacteria; Bacillati; Bacillota; Bacilli; Lactobacillales; Lactobacillaceae; Lacticaseibacillus; Lacticaseibacillus zeae
Glycoside Hydrolases (GH) in 48 proteins; GlycosylTransferases (GT) in 45 proteins; Polysaccharide Lyases (PL) in 2 proteins; Carbohydrate Esterases (CE) in 3 proteins; Carbohydrate-Binding Modules (CBM) in 6 proteins

GH1
  LACZS1_002055 [WLV85661.1]
  LACZS1_000381 (LacG) [WLV86738.1]
  LACZS1_002538 [WLV86104.1]
  LACZS1_000599 [WLV86939.1]
  LACZS1_001077 [WLV87356.1]
GH2
  LACZS1_000116 (UidA) [WLV86486.1]
GH3
  LACZS1_000645 [WLV86983.1]
  LACZS1_001002 [WLV87285.1]
GH13
  LACZS1_000019 [WLV86396.1]
  LACZS1_001882 [WLV85498.1]
  LACZS1_002567 [WLV86131.1]
  LACZS1_001963 [WLV85573.1]
  LACZS1_000024 [WLV86401.1]
  LACZS1_000472 [WLV87713.1]
  LACZS1_000570 (TreC) [WLV87718.1]
GH18
  LACZS1_002535 [WLV86101.1]
GH20
  LACZS1_000388 [WLV86745.1]
GH25
  LACZS1_000462 [WLV86813.1]
  LACZS1_001162 [WLV87438.1]
  LACZS1_001011 [WLV87293.1]
GH29
  LACZS1_002501 [WLV86069.1]
GH30
  LACZS1_000131 [WLV86499.1]
GH31+CBM32
  LACZS1_002635 [WLV86194.1]
GH32
  LACZS1_001965 [WLV85575.1]
GH35
  LACZS1_000396 [WLV86753.1]
GH36
  LACZS1_001929 [WLV85541.1]
  LACZS1_000959 [WLV87244.1]
GH38
  LACZS1_002541 [WLV86107.1]
GH43
  LACZS1_000140 [WLV86508.1]
  LACZS1_002687 [WLV86246.1]
GH59
  LACZS1_000139 [WLV86507.1]
  LACZS1_000117 [WLV86487.1]
GH65
  LACZS1_000021 [WLV86398.1]
  LACZS1_000908 [WLV87195.1]
GH73
  LACZS1_001164 [WLV87440.1]
  LACZS1_001087 [WLV87366.1]
GH78
  LACZS1_002276 [WLV85869.1]
GH88
  LACZS1_002578 [WLV86142.1]
GH105
  LACZS1_002587 [WLV86150.1]
GH115
  LACZS1_002697 (fragment) [WLV86256.1]
GH125
  LACZS1_002540 [WLV86106.1]
GH136
  LACZS1_002570 [WLV86134.1]
GH170
  LACZS1_002711 [WLV86269.1]
  LACZS1_000212 [WLV86578.1]
  LACZS1_001925 [WLV85537.1]
GT2
  LACZS1_000349 [WLV86710.1]
  LACZS1_000304 [WLV86668.1]
  LACZS1_000652 [WLV86990.1]
  LACZS1_001027 [WLV87308.1]
  LACZS1_001159 [WLV87435.1]
  LACZS1_001167 [WLV87442.1]
  LACZS1_001082 [WLV87361.1]
  LACZS1_000608 [WLV86948.1]
  LACZS1_001154 [WLV87430.1]
GT4
  LACZS1_002304 [WLV85896.1]
  LACZS1_001899 [WLV85512.1]
  LACZS1_002303 [WLV85895.1]
  LACZS1_002756 [WLV86311.1]
  LACZS1_002145 [WLV85745.1]
  LACZS1_001898 [WLV85511.1]
  LACZS1_002144 [WLV85744.1]
  LACZS1_001034 [WLV87314.1]
  LACZS1_000797 [WLV87099.1]
  LACZS1_001033 [WLV87313.1]
  LACZS1_001038 [WLV87318.1]
  LACZS1_001037 [WLV87317.1]
  LACZS1_001048 [WLV87328.1]
  LACZS1_001168 [WLV87443.1]
  LACZS1_001103 [WLV87382.1]
  LACZS1_000796 [WLV87098.1]
GT5
  LACZS1_001884 (GlgA) [WLV85500.1]
GT8
  LACZS1_000957 [WLV87242.1]
  LACZS1_000956 [WLV87737.1]
  LACZS1_001041 [WLV87321.1]
  LACZS1_001040 [WLV87320.1]
  LACZS1_001039 [WLV87319.1]
  LACZS1_001030 [WLV87311.1]
GT28
  LACZS1_001785 (MurG) [WLV85406.1]
GT32
  LACZS1_001155 [WLV87431.1]
GT35
  LACZS1_001883 [WLV85499.1]
GT51
  LACZS1_001597 [WLV85224.1]
  LACZS1_000747 [WLV87078.1]
  LACZS1_001369 [WLV87627.1]
GT111
  LACZS1_001897 [WLV85510.1]
GT113
  LACZS1_001900 [WLV85513.1]
GT119
  LACZS1_001745 [WLV85367.1]
  LACZS1_001140 [WLV87416.1]
GT122
  LACZS1_001172 [WLV87447.1]
GT131
  LACZS1_001901 [WLV85514.1]
GTnc
  LACZS1_002295 [WLV85887.1]
PL8
  LACZS1_002588 [WLV86151.1]
PL12
  LACZS1_002572 [WLV86136.1]
CE4
  LACZS1_001174 [WLV87449.1]
CE9
  LACZS1_000395 (NagA) [WLV86752.1]
  LACZS1_001297 (NagA) [WLV87559.1]
CBM34+GH13
  LACZS1_000020 [WLV86397.1]
  LACZS1_000907 [WLV87194.1]
CBM48+GH13
  LACZS1_001887 (GlgB) [WLV85503.1]
CBM50
  LACZS1_001693 [WLV85316.1]
  LACZS1_001207 [WLV87481.1]